L-methionine biosynthesis via salvage pathway in Cereibacter changlensis JA139

Class: Amino-acid biosynthesis. Proteins placed by automatic annotation (unreviewed entries).

Sub-pathway: S-methyl-5-thio-alpha-D-ribose 1-phosphate from S-methyl-5'-thioadenosine (phosphorylase route)
Step 1 of 1: S-methyl-5'-thioadenosine phosphorylase (EC 2.4.2.28). Genes: mtnP (C5F48_09880, A0A2T4JVR2)
  S-methyl-5'-thioadenosine + phosphate = 5-(methylsulfanyl)-alpha-D-ribose 1-phosphate + adenine [RHEA:11852]

Sub-pathway: L-methionine from S-methyl-5-thio-alpha-D-ribose 1-phosphate
Step 1 of 6: S-methyl-5-thioribose-1-phosphate isomerase (EC 5.3.1.23). Genes: mtnA (C5F48_11870, A0A2T4JUR8)
  5-(methylsulfanyl)-alpha-D-ribose 1-phosphate = 5-(methylsulfanyl)-D-ribulose 1-phosphate [RHEA:19989]
  5-deoxy-alpha-D-ribose 1-phosphate = 5-deoxy-D-ribulose 1-phosphate [RHEA:61296]
